Organism: Thermoactinomyces intermedius. Proteins placed by automatic annotation (unreviewed entries).

Sub-pathway: NH(3) and pyruvate from L-alanine
Step 1 of 1: alanine dehydrogenase (EC 1.4.1.1). Genes: ald (I8U20_03470, A0A8I1ABM7), ald (I8U20_05840, A0A8I1ACX8)
  L-alanine + NAD(+) + H2O = pyruvate + NH4(+) + NADH + H(+) [RHEA:18405]

Pathway: L-alanine degradation via dehydrogenase pathway (amino-acid degradation) in Thermoactinomyces intermedius.
